A KEGG organism pathway
Organism: Rahnella aceris Y9602 (Prokaryotes > Bacteria > Enterobacteria > Rahnella)
Projected from a reference pathway through KEGG orthologs, so not all of it need apply to this organism.

Reaction sequence 1:
1) Sulfate <=> Adenylyl sulfate. ATP + Sulfate <=> Diphosphate + Adenylyl sulfate (R00529, EC 2.7.7.4). Catalysed by sulfate adenylyltransferase subunit 1: Rahaq_0677; sulfate adenylyltransferase subunit 2: Rahaq_0676.
2) Adenylyl sulfate => 3'-Phosphoadenylyl sulfate. ATP + Adenylyl sulfate <=> ADP + 3'-Phosphoadenylyl sulfate (R00509, EC 2.7.1.25). Catalysed by adenylylsulfate kinase: Rahaq_0678.
3) 3'-Phosphoadenylyl sulfate => Sulfite. Thioredoxin + 3'-Phosphoadenylyl sulfate <=> Thioredoxin disulfide + Sulfite + Adenosine 3',5'-bisphosphate (R02021, EC 1.8.4.8). Catalysed by phosphoadenosine phosphosulfate reductase: Rahaq_0673.
4) Sulfite <=> Hydrogen sulfide. Hydrogen sulfide + 3 NADP+ + 3 H2O <=> Sulfite + 3 NADPH + 3 H+ (R00858, EC 1.8.1.2). Catalysed by sulfite reductase (NADPH) flavoprotein alpha-component: Rahaq_0671; sulfite reductase (NADPH) hemoprotein beta-component: Rahaq_0672.

Reaction sequence 2:
1) L-Serine => O-Acetyl-L-serine. L-Serine + Acetyl-CoA <=> O-Acetyl-L-serine + CoA (R00586, EC 2.3.1.30). Catalysed by serine O-acetyltransferase: Rahaq_4329.
2) O-Acetyl-L-serine + Hydrogen sulfide => L-Cysteine. O-Acetyl-L-serine + Hydrogen sulfide <=> L-Cysteine + Acetate (R00897, EC 2.5.1.47). Catalysed by cysteine synthase: Rahaq_1106.

Further reactions:
  3'-Phosphoadenylyl sulfate => Adenylyl sulfate. 3'-Phosphoadenylyl sulfate + H2O <=> Adenylyl sulfate + Orthophosphate (R00508, EC 3.1.3.7). Catalysed by 3'(2'), 5'-bisphosphate nucleotidase: Rahaq_0448.
  O-Succinyl-L-homoserine + Hydrogen sulfide => Succinate + L-Homocysteine. O-Succinyl-L-homoserine + Hydrogen sulfide <=> L-Homocysteine + Succinate (R01288, EC 2.5.1.48). Catalysed by cystathionine gamma-synthase: Rahaq_4304.
  Dimethyl sulfoxide => Dimethyl sulfide. Dimethyl sulfide + Menaquinone + H2O <=> Dimethyl sulfoxide + Menaquinol (R09501, EC 1.8.5.3). Catalysed by anaerobic dimethyl sulfoxide reductase subunit A: Rahaq_1456; anaerobic dimethyl sulfoxide reductase subunit B: Rahaq_1457; anaerobic dimethyl sulfoxide reductase subunit C: Rahaq_1458.
  Thiosulfate => Sulfite. Thiosulfate + Cyanide ion <=> Sulfite + Thiocyanate (R01931, EC 2.8.1.1). Catalysed by thiosulfate/3-mercaptopyruvate sulfurtransferase: Rahaq_2319, Rahaq_3416; thiosulfate sulfurtransferase: Rahaq_0213.
  L-Homoserine => O-Succinyl-L-homoserine. Succinyl-CoA + L-Homoserine <=> CoA + O-Succinyl-L-homoserine (R01777, EC 2.3.1.46). Catalysed by homoserine O-succinyltransferase/O-acetyltransferase: Rahaq_4116.
  Alkanesulfonate => Sulfite. Alkanesulfonate + Reduced FMN + Oxygen <=> Aldehyde + FMN + Sulfite + H2O (R07210, EC 1.14.14.5). Catalysed by FMN reductase: Rahaq_1538; alkanesulfonate monooxygenase: Rahaq_1536, Rahaq_2237.
  Methanesulfonic acid => Sulfite. Methanesulfonic acid + Reduced FMN + Oxygen <=> FMN + Sulfite + H2O + Formaldehyde (R10206, EC 1.14.14.34, 1.14.14.5). Catalysed by FMN reductase: Rahaq_1538; alkanesulfonate monooxygenase: Rahaq_1536, Rahaq_2237.

Other genes on the map:
  Rahaq_1096: sulfate ABC transporter, periplasmic sulfate-binding protein [K02048]
  Rahaq_4323: sulfate ABC transporter, periplasmic sulfate-binding protein [K23163]
  Rahaq_1097: sulfate ABC transporter, inner membrane subunit CysT [K02046]
  Rahaq_1098: sulfate ABC transporter, inner membrane subunit [K02047]
  Rahaq_1099: sulfate ABC transporter, ATPase subunit [K02045; EC 7.3.2.3]
  Rahaq_1537: aliphatic sulfonates family ABC transporter, periplasmic ligand-binding protein [K15553]
  Rahaq_2238: aliphatic sulfonates family ABC transporter, periplasmic ligand-binding protein [K15553]
  Rahaq_1535: binding-protein-dependent transport systems inner membrane component [K15554]
  Rahaq_1534: ABC transporter related protein [K15555; EC 7.6.2.14]

Name of this pathway: Sulfur metabolism - Rahnella aceris Y9602
KEGG pathway rah00920
Class: Metabolism > Energy metabolism

Modules complete in this genome:
  Cysteine biosynthesis, serine => cysteine (M00021)
  Assimilatory sulfate reduction, sulfate => H2S (M00176)
